MapMan bin: Protein translocation > nucleus > nucleocytoplasmic transport > nuclear pore complex (NPC) > outer ring > scaffold nucleoporin (NUP133)
Species: Capsicum annuum
Database: MapMan bin assignment (PLAZA 5.0)
Identifier: 23.5.1.1.1.3
Parent bin: Protein translocation > nucleus > nucleocytoplasmic transport > nuclear pore complex (NPC) > outer ring

Genes assigned to this bin (1):
- CAN.G854.9
